MapMan bin: Cell cycle organisation > mitosis and meiosis > chromosome segregation > kinetochore proteins > NDC80 outer kinetochore complex
Species: Brassica oleracea
Database: MapMan bin assignment (PLAZA 5.0)
Identifier: 13.3.2.3.2
Parent bin: Cell cycle organisation > mitosis and meiosis > chromosome segregation > kinetochore proteins
Child terms with annotated genes: Cell cycle organisation > mitosis and meiosis > chromosome segregation > kinetochore proteins > NDC80 outer kinetochore complex > component NDC80 (2); Cell cycle organisation > mitosis and meiosis > chromosome segregation > kinetochore proteins > NDC80 outer kinetochore complex > component NUF2 (2); Cell cycle organisation > mitosis and meiosis > chromosome segregation > kinetochore proteins > NDC80 outer kinetochore complex > component SPC25 (1); Cell cycle organisation > mitosis and meiosis > chromosome segregation > kinetochore proteins > NDC80 outer kinetochore complex > component MUN/SPC24 (2)

Cell cycle organisation > mitosis and meiosis > chromosome segregation > kinetochore proteins > NDC80 outer kinetochore complex > component NDC80 (2):
- BolC6t37412H
- BolC8t50589H

Cell cycle organisation > mitosis and meiosis > chromosome segregation > kinetochore proteins > NDC80 outer kinetochore complex > component NUF2 (2):
- BolC3t14948H
- BolC4t24246H

Cell cycle organisation > mitosis and meiosis > chromosome segregation > kinetochore proteins > NDC80 outer kinetochore complex > component SPC25 (1):
BolC3t18931H

Cell cycle organisation > mitosis and meiosis > chromosome segregation > kinetochore proteins > NDC80 outer kinetochore complex > component MUN/SPC24 (2):
BolC1t05486H, BolC9t57329H
